Glycine, serine and threonine metabolism - Shewanella psychropiezotolerans
KEGG pathway spsh00260
Organism: Shewanella psychropiezotolerans (Prokaryotes > Bacteria > other Gammaproteobacteria > Shewanella)
The steps and any description are KEGG's general ones. This genome's genes are matched to them by orthology.
Only part of this genome's gene assignments is listed here.
Class: Metabolism > Amino acid metabolism

Threonine biosynthesis, aspartate => homoserine => threonine (module M00018, complete in this genome):
Step 1: L-Aspartate => 4-Phospho-L-aspartate. ATP + L-Aspartate <=> ADP + 4-Phospho-L-aspartate (R00480, EC 2.7.2.4). Catalysed by bifunctional aspartokinase / homoserine dehydrogenase 1: thrA (FM037_21505); bifunctional aspartokinase / homoserine dehydrogenase 2: FM037_24245.
Step 2: 4-Phospho-L-aspartate => L-Aspartate 4-semialdehyde. L-Aspartate 4-semialdehyde + Orthophosphate + NADP+ <=> 4-Phospho-L-aspartate + NADPH + H+ (R02291, EC 1.2.1.11). Catalysed by aspartate-semialdehyde dehydrogenase: FM037_18425.
Step 3: L-Aspartate 4-semialdehyde <=> L-Homoserine. L-Homoserine + NAD+ <=> L-Aspartate 4-semialdehyde + NADH + H+ (R01773, EC 1.1.1.3). Catalysed by bifunctional aspartokinase / homoserine dehydrogenase 1: thrA; bifunctional aspartokinase / homoserine dehydrogenase 2: FM037_24245. Alternatively: L-Homoserine + NADP+ <=> L-Aspartate 4-semialdehyde + NADPH + H+ (R01775, EC 1.1.1.3). Catalysed by bifunctional aspartokinase / homoserine dehydrogenase 1: thrA; bifunctional aspartokinase / homoserine dehydrogenase 2: FM037_24245.
Step 4: L-Homoserine => O-Phospho-L-homoserine. ATP + L-Homoserine <=> ADP + O-Phospho-L-homoserine (R01771, EC 2.7.1.39). Catalysed by homoserine kinase: thrB (FM037_21500).
Step 5: O-Phospho-L-homoserine => L-Threonine. O-Phospho-L-homoserine + H2O <=> L-Threonine + Orthophosphate (R01466, EC 4.2.3.1). Catalysed by threonine synthase: thrC (FM037_21495).

Serine biosynthesis, glycerate-3P => serine (module M00020, complete in this genome):
Step 1: 3-Phospho-D-glycerate <=> 3-Phosphonooxypyruvate. 3-Phospho-D-glycerate + NAD+ <=> 3-Phosphonooxypyruvate + NADH + H+ (R01513, EC 1.1.1.95). Catalysed by D-3-phosphoglycerate dehydrogenase / 2-oxoglutarate reductase: serA (FM037_04065).
Step 2: 3-Phosphonooxypyruvate <=> O-Phospho-L-serine. O-Phospho-L-serine + 2-Oxoglutarate <=> 3-Phosphonooxypyruvate + L-Glutamate (R04173, EC 2.6.1.52). Catalysed by phosphoserine aminotransferase: serC (FM037_13720).
Step 3: O-Phospho-L-serine => L-Serine. O-Phospho-L-serine + H2O <=> L-Serine + Orthophosphate (R00582, EC 3.1.3.3). Catalysed by phosphoserine phosphatase: serB (FM037_06920).

Betaine biosynthesis, choline => betaine (module M00555, complete in this genome):
Step 1: Choline => Betaine aldehyde. Choline + Acceptor <=> Betaine aldehyde + Reduced acceptor (R01025, EC 1.1.99.1). Catalysed by choline dehydrogenase: betA (FM037_10875).
Step 2: Betaine aldehyde => Betaine. Betaine aldehyde + NAD+ + H2O <=> Betaine + NADH + 2 H+ (R02565, EC 1.2.1.8). Catalysed by betaine-aldehyde dehydrogenase: betB (FM037_10880). Alternatively: Betaine aldehyde + NADP+ + H2O <=> Betaine + NADPH + 2 H+ (R02566, EC 1.2.1.8). Catalysed by betaine-aldehyde dehydrogenase: betB.

Glycine cleavage system (module M00621, complete in this genome):
Step 1: Glycine + Lipoylprotein <=> [Protein]-S8-aminomethyldihydrolipoyllysine + CO2 (R03425, EC 1.4.4.2). Catalysed by glycine cleavage system P protein (glycine dehydrogenase): gcvP (FM037_12670), gcvP (FM037_23150).
Step 2: [Protein]-S8-aminomethyldihydrolipoyllysine + Tetrahydrofolate <=> Dihydrolipoylprotein + 5,10-Methylenetetrahydrofolate + Ammonia (R04125, EC 2.1.2.10). Catalysed by glycine cleavage system T protein (aminomethyltransferase): gcvT (FM037_12640), gcvT (FM037_23160).
Step 3: Dihydrolipoylprotein => Lipoylprotein. Dihydrolipoylprotein + NAD+ <=> Lipoylprotein + NADH + H+ (R03815, EC 1.8.1.4). Catalysed by dihydrolipoyl dehydrogenase: lpdA (FM037_01750).
Step 4: From the substrate of step 2: Glycine + Tetrahydrofolate => Ammonia + 5,10-Methylenetetrahydrofolate. Glycine + Tetrahydrofolate + NAD+ <=> 5,10-Methylenetetrahydrofolate + Ammonia + CO2 + NADH + H+ (R01221, EC 1.4.1.27). Catalysed by glycine cleavage system P protein (glycine dehydrogenase): gcvP; dihydrolipoyl dehydrogenase: lpdA; glycine cleavage system T protein (aminomethyltransferase): gcvT; glycine cleavage system H protein: gcvH (FM037_12665), gcvH (FM037_23155).

Betaine degradation, bacteria, betaine => pyruvate (module M00975, partly present):
Step 1: Betaine => N,N-Dimethylglycine. Reaction R13016.
Step 2: N,N-Dimethylglycine => Sarcosine. Reaction R01564 or R01565 or R13028.
Step 3: Sarcosine => Glycine. Sarcosine + H2O + Oxygen <=> Glycine + Formaldehyde + Hydrogen peroxide (R00610, EC 1.5.3.1). Catalysed by sarcosine oxidase, subunit delta: FM037_12700; sarcosine oxidase, subunit gamma: soxG (FM037_12710). Alternatively: Sarcosine + Tetrahydrofolate + Oxygen <=> Glycine + 5,10-Methylenetetrahydrofolate + Hydrogen peroxide (R12967, EC 1.5.3.24). Catalysed by sarcosine oxidase, subunit delta: FM037_12700; sarcosine oxidase, subunit gamma: soxG.
Step 4: Glycine <=> L-Serine. 5,10-Methylenetetrahydrofolate + Glycine + H2O <=> Tetrahydrofolate + L-Serine (R00945, EC 2.1.2.1). Catalysed by glycine hydroxymethyltransferase: FM037_07430, FM037_12660, FM037_12690.
Step 5: L-Serine => Pyruvate. L-Serine <=> Pyruvate + Ammonia (R00220, EC 4.3.1.17, 4.3.1.19). Catalysed by L-serine dehydratase: FM037_05270, FM037_12655, FM037_17930; threonine dehydratase: ilvA (FM037_25315).

Further reactions:
* L-Threonine <=> Glycine. L-Threonine <=> Glycine + Acetaldehyde (R00751, EC 4.1.2.48). Catalysed by threonine aldolase: ltaE (FM037_21110).
* Glycine <=> L-2-Amino-3-oxobutanoic acid. Acetyl-CoA + Glycine <=> CoA + L-2-Amino-3-oxobutanoic acid (R00371, EC 2.3.1.29). Catalysed by glycine C-acetyltransferase: FM037_00535.
* Glycine <=> Glyoxylate. Glycine + 2-Oxoglutarate <=> Glyoxylate + L-Glutamate (R00372, EC 2.6.1.44). Catalysed by alanine-glyoxylate transaminase / serine-glyoxylate transaminase / serine-pyruvate transaminase: FM037_15075, FM037_25310.
* Glycine <=> L-Allothreonine. L-Allothreonine <=> Glycine + Acetaldehyde (R06171, EC 4.1.2.48). Catalysed by threonine aldolase: ltaE.
* L-Threonine => 2-Oxobutanoate. L-Threonine <=> 2-Oxobutanoate + Ammonia (R00996, EC 4.3.1.19). Catalysed by threonine dehydratase: ilvA.
* L-Threonine => L-2-Amino-3-oxobutanoic acid. L-Threonine + NAD+ <=> L-2-Amino-3-oxobutanoic acid + NADH + H+ (R01465, EC 1.1.1.103). Catalysed by threonine 3-dehydrogenase: FM037_00530.
* L-Serine <=> Hydroxypyruvate. L-Serine + Pyruvate <=> Hydroxypyruvate + L-Alanine (R00585, EC 2.6.1.51). Catalysed by alanine-glyoxylate transaminase / serine-glyoxylate transaminase / serine-pyruvate transaminase: FM037_15075, FM037_25310.
* L-Serine <=> Glycine. L-Serine + Glyoxylate <=> Hydroxypyruvate + Glycine (R00588, EC 2.6.1.45). Catalysed by alanine-glyoxylate transaminase / serine-glyoxylate transaminase / serine-pyruvate transaminase: FM037_15075, FM037_25310.
* L-Serine <=> D-Serine (R00589, EC 5.1.1.10). Catalysed by amino-acid racemase: FM037_17310.
* D-Serine <=> Pyruvate. D-Serine <=> Pyruvate + Ammonia (R00221, EC 4.3.1.18). Catalysed by D-serine dehydratase: FM037_21620.
* L-Serine => Phosphatidylserine. CDP-diacylglycerol + L-Serine <=> CMP + Phosphatidylserine (R01800, EC 2.7.8.8). Catalysed by CDP-diacylglycerol---serine O-phosphatidyltransferase: pssA (FM037_13795); CDP-diacylglycerol---serine O-phosphatidyltransferase: pssA (FM037_06160).
* L-Serine => L-Tryptophan. L-Serine + Indoleglycerol phosphate <=> L-Tryptophan + D-Glyceraldehyde 3-phosphate + H2O (R02722, EC 4.2.1.20). Catalysed by tryptophan synthase alpha chain: trpA (FM037_18110); tryptophan synthase beta chain: trpB (FM037_18105).
* D-Glycerate <=> Hydroxypyruvate. D-Glycerate + NAD+ <=> Hydroxypyruvate + NADH + H+ (R01388, EC 1.1.1.29). Catalysed by glycerate dehydrogenase: FM037_22930.
* D-Glycerate => 2-Phospho-D-glycerate. D-Glycerate + ATP <=> 2-Phospho-D-glycerate + ADP (R08572, EC 2.7.1.165). Catalysed by glycerate 2-kinase: FM037_19220.
* 2-Phospho-D-glycerate <=> 3-Phospho-D-glycerate (R01518, EC 5.4.2.12). Catalysed by 2,3-bisphosphoglycerate-independent phosphoglycerate mutase: FM037_27970.

Modules complete in this genome:
* Serine biosynthesis, glycerate-3P => serine (M00020)
* Threonine biosynthesis, aspartate => homoserine => threonine (M00018)
* Betaine biosynthesis, choline => betaine (M00555)
* Glycine cleavage system (M00621)
